# Phenylalanine metabolism - Candidatus Endolissoclinum faulkneri L2
KEGG pathway thal00360
Organism: Candidatus Endolissoclinum faulkneri L2 (Prokaryotes > Bacteria > Alphaproteobacteria > Endolissoclinum)
Derived from the reference map by orthology, which does not show that the pathway is active here.
Class: Metabolism > Amino acid metabolism

Reactions
Phenylpyruvate <=> L-Phenylalanine. L-Phenylalanine + 2-Oxoglutarate <=> Phenylpyruvate + L-Glutamate (R00694, EC 2.6.1.1, 2.6.1.9). Catalysed by aspartate aminotransferase: A1OE_1367; histidinol-phosphate aminotransferase: A1OE_741.
D-Phenylalanine <=> Phenylpyruvate. D-Phenylalanine + 2-Oxoglutarate <=> Phenylpyruvate + D-Glutamate (R01582, EC 2.6.1.21). Catalysed by D-alanine transaminase: A1OE_718.
2-Phenylacetamide => Phenylacetic acid. 2-Phenylacetamide + H2O <=> Phenylacetic acid + Ammonia (R02540, EC 3.5.1.4). Catalysed by amidase: A1OE_88.
L-Phenylalanine => 2-Phenylacetamide. L-Phenylalanine + Oxygen <=> 2-Phenylacetamide + CO2 (R00698, EC 1.11.1.21). Catalysed by catalase-peroxidase: katG (A1OE_560).
